Pentose phosphate pathway in Candidatus Diapherotrites archaeon

Genome GCA_016699555.1 (Other_Archaea); 2 of 8 orthologous groups present.

- RpiA, Ribose 5-phosphate isomerase A (COG0120; EC 5.3.1.6): IPJ89_02070 (QQR93008.1, 226 aa)
- TalB, Transaldolase (COG0176; EC 2.2.1.2): IPJ89_04920 (QQR92463.1, 220 aa)
Not found in this genome: Zwf (COG0364), Pgl (COG0363), Gnd (COG0362), Rpe (COG0036), RpiB (COG0698), TktA (COG0021)
